# Coenzyme metabolism > S-adenosyl methionine (SAM) cycle > S-adenosyl homocysteine hydrolase

Organism: Helianthus annuus
Source: MapMan bin assignment (PLAZA 5.0)

Genes assigned to this bin (3):
- HanXRQChr01g0022151
- HanXRQChr07g0185591
- HanXRQChr15g0485791

Identifier: 7.3.2
Parent bin: Coenzyme metabolism > S-adenosyl methionine (SAM) cycle
